Hexose metabolism in Salisediminibacterium halotolerans

Class: Carbohydrate metabolism. Proteins placed by automatic annotation (unreviewed entries).

Member: aldose 1-epimerase (EC 5.1.3.3). Genes: SAMN05444126_10364 (A0A1H9QL36)
  alpha-D-glucose = beta-D-glucose [RHEA:10264]
